ORGLA09G0036000 targets (part 2 of 5)
Oryza glaberrima, PlantRegMap

Method: promoter motif matches that lie in conserved elements or pass the FunTFBS conservation filter

Targets with a functional binding site (FunTFBS), continued:
ORGLA03G0187300 ORGLA08G0034700 ORGLA05G0215700 ORGLA04G0170800 ORGLA11G0045400 ORGLA02G0149500 ORGLA03G0136500 ORGLA01G0275500 ORGLA04G0090600 ORGLA06G0217300 ORGLA12G0038600 ORGLA05G0138300 ORGLA03G0239900 ORGLA01G0325100 ORGLA02G0108600 EPlOGLG00000019967 ORGLA07G0266600 ORGLA06G0118300 EPlOGLG00000016323 ORGLA08G0156900 ORGLA05G0045100 ORGLA06G0033100 EPlOGLG00000033431 ORGLA01G0178900 ORGLA02G0285000
ORGLA07G0119400 ORGLA02G0244900 ORGLA10G0023100 EPlOGLG00000020523 ORGLA06G0039600 ORGLA09G0101700 ORGLA02G0297000 ORGLA03G0119500 ORGLA05G0002500 ORGLA04G0278100 ORGLA01G0071800 ORGLA05G0207400 ORGLA09G0049100 EPlOGLG00000001217 ORGLA01G0364300 ORGLA04G0138700 ORGLA09G0078400 ORGLA01G0302900 ORGLA02G0164100 ORGLA05G0113900 ORGLA07G0041100 EPlOGLG00000004837 ORGLA06G0198100 ORGLA11G0133100 EPlOGLG00000001993
ORGLA05G0112600 ORGLA01G0281000 ORGLA03G0310100 ORGLA02G0020200 ORGLA09G0045300 EPlOGLG00000015030 ORGLA02G0277000 ORGLA05G0045500 ORGLA08G0107900 ORGLA10G0083100 ORGLA03G0054200 EPlOGLG00000016543 ORGLA01G0078800 ORGLA04G0157000 ORGLA02G0126800 ORGLA09G0143700 EPlOGLG00000030280 ORGLA02G0335800 ORGLA03G0307600 ORGLA01G0013600 ORGLA02G0035700 ORGLA06G0043500 ORGLA04G0273900 ORGLA06G0220700 EPlOGLG00000034463
ORGLA03G0325600 ORGLA01G0074600 ORGLA01G0026100 ORGLA01G0259100 ORGLA03G0137900 ORGLA08G0195700 ORGLA05G0239700 ORGLA02G0118200 EPlOGLG00000001944 ORGLA06G0231200 ORGLA09G0054200 ORGLA04G0231300 ORGLA05G0186500 ORGLA03G0014900 ORGLA12G0002700 ORGLA04G0101100 ORGLA03G0176900 ORGLA12G0051900 ORGLA08G0229700 ORGLA01G0098900 ORGLA05G0193900 ORGLA07G0249700 ORGLA05G0191800 ORGLA02G0277300 ORGLA05G0165300
ORGLA08G0234000 ORGLA06G0230100 EPlOGLG00000036074 ORGLA08G0081400 ORGLA01G0217700 ORGLA01G0122600 ORGLA06G0087700 ORGLA08G0020100 ORGLA09G0020500 ORGLA01G0122000 ORGLA08G0018500 ORGLA02G0044000 ORGLA01G0004300 ORGLA03G0331200 ORGLA05G0116000 ORGLA10G0132200 ORGLA01G0037600 ORGLA02G0054800 ORGLA07G0032600 ORGLA07G0008500 ORGLA01G0083700 EPlOGLG00000009553 EPlOGLG00000018473 EPlOGLG00000019918 EPlOGLG00000015258
ORGLA08G0020300 EPlOGLG00000025482 ORGLA05G0008500 ORGLA01G0367000 ORGLA03G0131500 ORGLA12G0084000 EPlOGLG00000009007 ORGLA03G0191000 EPlOGLG00000033974 ORGLA02G0209400 EPlOGLG00000027515 ORGLA03G0010900 ORGLA01G0180000 ORGLA02G0306100 EPlOGLG00000040699 EPlOGLG00000005464 EPlOGLG00000032598 ORGLA08G0162600 EPlOGLG00000030622 ORGLA06G0135800 ORGLA02G0089300 ORGLA03G0075100 EPlOGLG00000021141 ORGLA02G0031300 ORGLA03G0357800
ORGLA03G0017500 ORGLA09G0061400 ORGLA09G0095300 ORGLA09G0158200 ORGLA04G0047300 ORGLA01G0204900 ORGLA03G0143700 ORGLA02G0224800 ORGLA03G0361700 ORGLA07G0054700 ORGLA01G0030900 ORGLA03G0356300 ORGLA12G0155700 ORGLA07G0187600 ORGLA10G0070700 ORGLA04G0087200 ORGLA04G0147400 ORGLA01G0065500 ORGLA07G0056400 ORGLA12G0067700 ORGLA06G0126100 ORGLA03G0280000 EPlOGLG00000013200 ORGLA08G0072700 ORGLA07G0179200
ORGLA09G0108000 ORGLA05G0046000 ORGLA06G0031400 ORGLA10G0068500 ORGLA02G0016100 ORGLA03G0408200 ORGLA08G0034900 ORGLA12G0148900 ORGLA03G0201600 ORGLA07G0251400 ORGLA06G0205400 ORGLA07G0196600 ORGLA08G0022200 ORGLA03G0019400 ORGLA03G0030000 ORGLA06G0144800 ORGLA05G0152800 ORGLA06G0203500 ORGLA05G0166700 ORGLA07G0054600 ORGLA12G0097100 EPlOGLG00000016475 ORGLA09G0058900 EPlOGLG00000035351 ORGLA02G0008900
ORGLA06G0040700 EPlOGLG00000015007 ORGLA08G0149300 ORGLA06G0187000 ORGLA06G0168600 ORGLA05G0109800 EPlOGLG00000008257 EPlOGLG00000025381 ORGLA04G0154800 ORGLA03G0108100 ORGLA06G0193200 ORGLA01G0310000 ORGLA07G0182100 ORGLA03G0351800 ORGLA09G0116400 ORGLA08G0027100 EPlOGLG00000040973 ORGLA02G0022300 ORGLA07G0215800 ORGLA02G0252900 ORGLA03G0274400 ORGLA04G0045200 EPlOGLG00000012913 ORGLA07G0117400 ORGLA02G0016200
ORGLA07G0262700 ORGLA03G0320100 ORGLA07G0263000 ORGLA10G0025800 ORGLA12G0041900 ORGLA03G0048400 ORGLA01G0190400 EPlOGLG00000038529 ORGLA11G0117500 EPlOGLG00000028891 EPlOGLG00000032060 EPlOGLG00000020190 ORGLA02G0195100 ORGLA02G0209200 ORGLA01G0180400 ORGLA09G0068000 ORGLA06G0167800 ORGLA02G0336500 ORGLA07G0070900 ORGLA05G0165500 ORGLA02G0233400 ORGLA05G0179700 ORGLA06G0042000 ORGLA05G0182700 ORGLA12G0155000
ORGLA06G0218600 ORGLA06G0154700 ORGLA06G0156800 ORGLA01G0388200 ORGLA04G0102200 EPlOGLG00000033908 ORGLA01G0207400 ORGLA02G0203700 EPlOGLG00000018704 ORGLA07G0203600 ORGLA10G0135800 ORGLA12G0155200 ORGLA04G0116900 ORGLA05G0056300 ORGLA03G0384800 ORGLA03G0205200 ORGLA11G0095700 ORGLA08G0074600 ORGLA05G0018500 ORGLA09G0181300 ORGLA07G0231900 ORGLA10G0074000 EPlOGLG00000023669 ORGLA02G0029700 ORGLA01G0086100
EPlOGLG00000028180 ORGLA02G0134400 ORGLA08G0216000 ORGLA07G0056000 EPlOGLG00000001913 ORGLA08G0128600 ORGLA04G0173000 EPlOGLG00000030381 ORGLA09G0083900 ORGLA06G0019600 ORGLA09G0161400 ORGLA06G0006300 ORGLA03G0008300 ORGLA07G0050000 ORGLA05G0135800 ORGLA08G0001900 ORGLA03G0146500 ORGLA04G0052900 ORGLA07G0141300 ORGLA03G0264200 ORGLA02G0209000 ORGLA04G0196000 ORGLA11G0175300 ORGLA05G0140300 ORGLA01G0300800
ORGLA04G0054400 ORGLA02G0093200 EPlOGLG00000034320 ORGLA09G0016900 ORGLA02G0295100 ORGLA08G0218400 ORGLA09G0110200 ORGLA02G0030500 ORGLA07G0165700 ORGLA02G0268600 EPlOGLG00000035037 ORGLA03G0322500 ORGLA06G0201500 ORGLA02G0306300 ORGLA01G0132400 ORGLA06G0062000 ORGLA08G0039400 ORGLA05G0018400 ORGLA11G0115800 EPlOGLG00000033396 ORGLA02G0191500 ORGLA11G0134600 ORGLA09G0123800 ORGLA10G0128800 ORGLA02G0059200
ORGLA09G0140900 ORGLA07G0211100 ORGLA05G0045600 EPlOGLG00000018325 ORGLA04G0187500 ORGLA08G0018900 EPlOGLG00000020059 ORGLA04G0278200 ORGLA02G0070700 EPlOGLG00000031454 EPlOGLG00000019684 ORGLA08G0086100 ORGLA03G0239400 ORGLA09G0157500 ORGLA07G0199900 ORGLA03G0150000 ORGLA12G0080900 ORGLA05G0195900 EPlOGLG00000040017 ORGLA01G0092800 ORGLA03G0023000 EPlOGLG00000028022 ORGLA05G0215400 ORGLA05G0073900 ORGLA05G0127800
ORGLA08G0150400 ORGLA09G0019000 ORGLA08G0161200 ORGLA07G0168900 EPlOGLG00000013423 ORGLA04G0047600 ORGLA04G0221900 ORGLA03G0388100 ORGLA07G0082400 ORGLA06G0020400 ORGLA01G0230300 ORGLA11G0143000 ORGLA06G0007300 ORGLA02G0021300 ORGLA11G0115300 ORGLA09G0037200 EPlOGLG00000039713 EPlOGLG00000001209 EPlOGLG00000003179 EPlOGLG00000025388 ORGLA04G0236200 ORGLA02G0177800 ORGLA01G0313600 ORGLA01G0387900 EPlOGLG00000033944
ORGLA05G0234400 ORGLA08G0041500 ORGLA07G0143400 ORGLA06G0127200 ORGLA01G0202500 ORGLA02G0328800 ORGLA01G0388800 ORGLA01G0328700 ORGLA05G0114300 ORGLA03G0299300 ORGLA08G0022800 ORGLA01G0088800 ORGLA03G0323500 ORGLA01G0120600 ORGLA01G0285800 ORGLA03G0293500 ORGLA04G0215000 ORGLA01G0018300 ORGLA06G0042600 EPlOGLG00000013061 ORGLA08G0184600 ORGLA07G0264100 ORGLA12G0197600 ORGLA05G0129100 EPlOGLG00000005676
ORGLA07G0208500 EPlOGLG00000018454 EPlOGLG00000016736 ORGLA01G0016900 ORGLA03G0119800 ORGLA03G0055500 EPlOGLG00000025477 ORGLA01G0378700 ORGLA06G0070500 EPlOGLG00000012546 ORGLA10G0140400 ORGLA11G0118200 ORGLA09G0160100 ORGLA06G0132500 EPlOGLG00000020375 EPlOGLG00000040389 EPlOGLG00000029982 ORGLA01G0094400 EPlOGLG00000030062 ORGLA03G0349700 ORGLA03G0293100 EPlOGLG00000010078 ORGLA04G0090100 ORGLA03G0137800 ORGLA07G0027900
ORGLA07G0185300 EPlOGLG00000022946 ORGLA10G0072700 ORGLA01G0341800 EPlOGLG00000018182 Ogl12g0016G16_8 ORGLA09G0091000 ORGLA04G0074800 ORGLA01G0098700 ORGLA10G0067900 ORGLA10G0108100 ORGLA02G0022800 EPlOGLG00000012935 ORGLA10G0100700 EPlOGLG00000004295 EPlOGLG00000017874 ORGLA04G0085500 ORGLA10G0102800 ORGLA08G0014700 ORGLA07G0098300 ORGLA02G0178200 ORGLA04G0091800 ORGLA03G0114900 ORGLA01G0234100 ORGLA09G0102600
ORGLA05G0058000 ORGLA04G0107900 EPlOGLG00000023123 ORGLA02G0095400 ORGLA03G0322400 EPlOGLG00000012784 ORGLA05G0018600 ORGLA08G0112300 EPlOGLG00000018482 ORGLA02G0057500 EPlOGLG00000032032 ORGLA02G0176500 ORGLA03G0366300 ORGLA11G0159300 ORGLA02G0153500 ORGLA05G0126300 ORGLA02G0253900 ORGLA02G0118500 ORGLA03G0346000 EPlOGLG00000004464 ORGLA08G0215300 ORGLA06G0079900 ORGLA03G0276600 ORGLA04G0108000 ORGLA04G0132500
EPlOGLG00000015040 ORGLA07G0066500 EPlOGLG00000018838 ORGLA03G0339200 ORGLA03G0152400 ORGLA12G0205900 ORGLA07G0177200 ORGLA03G0010800 ORGLA05G0031200 ORGLA07G0192400 ORGLA01G0030500 ORGLA03G0009700 ORGLA02G0200700 EPlOGLG00000019384 ORGLA03G0050500 EPlOGLG00000011854 ORGLA03G0186600 ORGLA07G0151400 ORGLA05G0019300 ORGLA10G0141400 EPlOGLG00000034960 ORGLA09G0093800 ORGLA03G0095300 ORGLA01G0214000 ORGLA09G0039900
ORGLA01G0352200 ORGLA07G0079900 ORGLA06G0064700 ORGLA10G0017300 ORGLA03G0158600 EPlOGLG00000001857 ORGLA07G0091000 EPlOGLG00000029926 ORGLA06G0212200 ORGLA09G0004000 ORGLA06G0035300 ORGLA07G0160100 ORGLA11G0067700 ORGLA06G0295600 ORGLA06G0233700 ORGLA10G0037400 ORGLA10G0146900 ORGLA08G0003700 EPlOGLG00000036561 EPlOGLG00000021362 EPlOGLG00000032155 ORGLA01G0096100 ORGLA01G0265200 ORGLA03G0239600 ORGLA12G0128500
ORGLA03G0122100 ORGLA07G0216600 EPlOGLG00000034572 ORGLA03G0252000 ORGLA07G0160700 ORGLA01G0065700 EPlOGLG00000018216 ORGLA08G0218700 ORGLA06G0278800 ORGLA04G0121800 ORGLA06G0205500 ORGLA04G0103000 ORGLA08G0082100 ORGLA12G0106200 ORGLA04G0246700 EPlOGLG00000025794 ORGLA03G0032900 EPlOGLG00000004692 ORGLA02G0179500 ORGLA09G0090000 ORGLA04G0178400 ORGLA01G0286900 ORGLA07G0212500 EPlOGLG00000036817 ORGLA03G0186100
ORGLA02G0036700 ORGLA04G0082500 ORGLA01G0051400 ORGLA07G0000100 ORGLA04G0098800 ORGLA01G0042200 ORGLA07G0087000 EPlOGLG00000017629 ORGLA03G0066000 EPlOGLG00000004437 ORGLA04G0238300 ORGLA02G0019300 ORGLA11G0058900 ORGLA03G0382700 ORGLA02G0112500 ORGLA03G0314700 ORGLA06G0053400 ORGLA07G0178600 ORGLA07G0034500 ORGLA09G0089500 ORGLA03G0096000 EPlOGLG00000013402 ORGLA09G0074000 ORGLA09G0095700 ORGLA02G0287500
ORGLA11G0218500 EPlOGLG00000021343 EPlOGLG00000038649 ORGLA09G0023200 EPlOGLG00000040227 EPlOGLG00000017791 ORGLA09G0018600 ORGLA01G0067500 ORGLA03G0197200 ORGLA08G0087700 ORGLA06G0222500 ORGLA12G0089400 ORGLA10G0140700 ORGLA01G0356200 ORGLA01G0091300 ORGLA10G0102100 ORGLA01G0161000 EPlOGLG00000014936 ORGLA03G0386400 EPlOGLG00000018051 ORGLA05G0153700 EPlOGLG00000014926 ORGLA09G0014200 ORGLA01G0293400 TOP6A
ORGLA06G0168500 ORGLA01G0249000 ORGLA10G0085800 ORGLA08G0177200 ORGLA01G0220700 ORGLA06G0036400 ORGLA09G0152100 ORGLA05G0141800 ORGLA03G0354000 ORGLA08G0081200 ORGLA01G0082600 EPlOGLG00000031819 ORGLA06G0023500 ORGLA02G0253200 ORGLA02G0288200 ORGLA09G0120700 ORGLA01G0125500 EPlOGLG00000020137 ORGLA01G0257900 ORGLA03G0365700 ORGLA03G0335000 EPlOGLG00000025762 ORGLA07G0164500 ORGLA07G0191600 ORGLA07G0171900
ORGLA07G0098400 ORGLA12G0148800 ORGLA05G0225900 ORGLA08G0138700 EPlOGLG00000034401 ORGLA03G0372800 ORGLA04G0211700 ORGLA07G0009400 ORGLA12G0192100 ORGLA09G0087000 ORGLA02G0218300 ORGLA06G0204800 ORGLA09G0155500 ORGLA03G0352600 ORGLA08G0141900 EPlOGLG00000016910 ORGLA03G0006000 ORGLA08G0082400 ORGLA07G0099600 ORGLA02G0302800 ORGLA06G0052100 ORGLA03G0196800 EPlOGLG00000029633 ORGLA05G0021200 ORGLA12G0133400
ORGLA11G0068500 ORGLA05G0238900 ORGLA12G0203700 ORGLA06G0229100 EPlOGLG00000027384 ORGLA02G0015900 ORGLA05G0241800 ORGLA10G0149100 EPlOGLG00000012977 EPlOGLG00000005577 ORGLA06G0292900 ORGLA02G0186600 ORGLA01G0044800 ORGLA02G0018200 EPlOGLG00000040986 ORGLA12G0010800 ORGLA05G0006200 ORGLA11G0108100 ORGLA03G0382600 ORGLA09G0118800 ORGLA02G0068000 ORGLA03G0009400 ORGLA10G0054100 ORGLA03G0242700 ORGLA02G0184900
EPlOGLG00000019999 ORGLA03G0284700 ORGLA02G0263000 ORGLA02G0171500 ORGLA12G0061400 ORGLA01G0024900 ORGLA01G0179000 ORGLA03G0377800 ORGLA04G0102900 ORGLA09G0010100 EPlOGLG00000022977 ORGLA05G0235700 ORGLA04G0151600 ORGLA02G0223700 ORGLA01G0232600 ORGLA01G0392900 ORGLA01G0182900 EPlOGLG00000018529 ORGLA03G0405900 ORGLA07G0127200 ORGLA05G0030900 ORGLA03G0061700 ORGLA06G0228700 ORGLA08G0077400 ORGLA09G0162400
ORGLA07G0197400 ORGLA06G0154300 ORGLA01G0037200 ORGLA09G0097500 ORGLA06G0276800 ORGLA06G0054200 ORGLA04G0057600 ORGLA07G0120800 ORGLA08G0178300 ORGLA11G0213700 ORGLA04G0114400 ORGLA09G0171600 ORGLA02G0326500 ORGLA09G0092500 ORGLA06G0116200 ORGLA02G0115700 ORGLA03G0312000 ORGLA07G0125900 ORGLA08G0006700 ORGLA11G0137600 ORGLA01G0286000 EPlOGLG00000040656 ORGLA09G0013800 ORGLA05G0139800 ORGLA09G0158000
ORGLA12G0085800 ORGLA09G0078100 ORGLA08G0189500 EPlOGLG00000015404 ORGLA01G0029000 ORGLA02G0326300 ORGLA03G0159100 EPlOGLG00000001967 ORGLA03G0031400 ORGLA03G0053000 ORGLA06G0058000 ORGLA11G0108300 ORGLA06G0154000 ORGLA02G0139600 ORGLA08G0028900 ORGLA12G0071900 EPlOGLG00000034438 ORGLA03G0165800 ORGLA02G0245100 ORGLA10G0014500 ORGLA08G0024200 ORGLA03G0304400 ORGLA10G0146700 ORGLA04G0034800 EPlOGLG00000002491
ORGLA03G0049200 ORGLA06G0234000 ORGLA05G0113300 ORGLA06G0188300 ORGLA12G0089700 ORGLA03G0388200 ORGLA02G0168900 ORGLA07G0252400 ORGLA03G0165600 ORGLA04G0062200 EPlOGLG00000011348 ORGLA08G0053100 ORGLA03G0308000 EPlOGLG00000007789 ORGLA09G0114600 ORGLA03G0163100 ORGLA12G0188700 ORGLA04G0037200 ORGLA01G0218100 ORGLA02G0268100 ORGLA06G0235000 ORGLA03G0175300 ORGLA02G0154700 EPlOGLG00000030834 ORGLA06G0227800
ORGLA05G0028800 ORGLA04G0219600 ORGLA01G0153600 ORGLA02G0098800 ORGLA08G0057900 EPlOGLG00000026022 EPlOGLG00000033604 ORGLA09G0023500 ORGLA01G0207200 ORGLA03G0065800 ORGLA02G0284200 ORGLA07G0243400 ORGLA06G0246300 ORGLA01G0287700 ORGLA08G0156100 ORGLA04G0201300 EPlOGLG00000034064 ORGLA01G0237900 ORGLA12G0065600 EPlOGLG00000007093 ORGLA10G0018700 ORGLA01G0000500 EPlOGLG00000020073 ORGLA01G0155500 ORGLA03G0227900
ORGLA07G0262900 ORGLA03G0212000 ORGLA04G0207600 ORGLA03G0379700 ORGLA09G0128500 ORGLA07G0246000 EPlOGLG00000025468 ORGLA11G0030100 ORGLA03G0212800 EPlOGLG00000002111 ORGLA02G0161900 ORGLA02G0099300 EPlOGLG00000018869 ORGLA08G0091300 ORGLA12G0115500 ORGLA10G0069200 ORGLA05G0105500 ORGLA04G0144300 ORGLA01G0087300 ORGLA12G0134100 ORGLA05G0136000 EPlOGLG00000013630 ORGLA08G0179000 EPlOGLG00000019591 ORGLA10G0101800
ORGLA05G0223700 EPlOGLG00000033785 ORGLA06G0175700 ORGLA05G0084100 ORGLA01G0008300 ORGLA06G0042800 ORGLA08G0020700 EPlOGLG00000033226 ORGLA06G0289000 ORGLA11G0189900 EPlOGLG00000041002 ORGLA09G0035400 EPlOGLG00000035048 ORGLA05G0011400 ORGLA03G0336700 ORGLA03G0358500 EPlOGLG00000024277 ORGLA04G0085200 ORGLA05G0131400 ORGLA03G0264100 ORGLA02G0321300 ORGLA05G0054800 ORGLA03G0264800 ORGLA08G0022500 ORGLA03G0076600
ORGLA06G0058700 EPlOGLG00000030799 ORGLA03G0163400 ORGLA10G0066900 ORGLA08G0211800 ORGLA09G0137500 EPlOGLG00000003695 ORGLA12G0161500 EPlOGLG00000008897 ORGLA06G0164800 ORGLA02G0019800 ORGLA12G0153800 ORGLA03G0193800 ORGLA02G0284900 ORGLA01G0102400 ORGLA03G0402900 ORGLA01G0385300 EPlOGLG00000020232 ORGLA01G0395700 ORGLA02G0336400 ORGLA12G0099500 ORGLA03G0089500 EPlOGLG00000030791 EPlOGLG00000038172 ORGLA06G0018400
ORGLA05G0109100 EPlOGLG00000003868 EPlOGLG00000033950 ORGLA06G0183800 ORGLA11G0190100 ORGLA01G0189400 EPlOGLG00000019595 ORGLA02G0343500 ORGLA03G0375200 ORGLA11G0146900 ORGLA07G0103900 ORGLA05G0174200 ORGLA12G0002000 ORGLA01G0137500 ORGLA02G0321400 ORGLA09G0119500 ORGLA01G0307000 ORGLA07G0149700 ORGLA02G0048600 EPlOGLG00000004008 ORGLA03G0250400 EPlOGLG00000039752 EPlOGLG00000014954 ORGLA02G0145900 EPlOGLG00000030456
ORGLA01G0322700 ORGLA12G0011900 ORGLA01G0047900 ORGLA06G0134200 ORGLA10G0011200 ORGLA08G0186900 ORGLA05G0107000 EPlOGLG00000003920 ORGLA12G0161400 ORGLA03G0056900 ORGLA06G0223600 ORGLA07G0009700 ORGLA03G0077900 ORGLA10G0128400

Targets with a motif in a conserved element (5336):
ORGLA01G0041500, EPlOGLG00000007247, ORGLA06G0047600, ORGLA01G0024000, ORGLA01G0168800, ORGLA02G0294100, ORGLA05G0224900, ORGLA02G0028800, EPlOGLG00000036915, EPlOGLG00000037311, ORGLA09G0136600, ORGLA01G0273600, ORGLA07G0200800, ORGLA02G0263500, ORGLA04G0102000, ORGLA11G0113500, ORGLA11G0146700, ORGLA06G0111600, ORGLA01G0259300, ORGLA04G0123800, ORGLA07G0215700, ORGLA01G0012200, ORGLA01G0188400, ORGLA01G0019100, ORGLA01G0279200,
ORGLA02G0069900, ORGLA04G0246500, EPlOGLG00000002782, ORGLA05G0131000, ORGLA09G0139200, ORGLA05G0215800, ORGLA05G0163100, ORGLA03G0027300, EPlOGLG00000031776, ORGLA01G0356500, ORGLA06G0138900, ORGLA08G0143700, ORGLA04G0238600, ORGLA04G0140700, ORGLA05G0210000, ORGLA04G0107400, ORGLA04G0039100, ORGLA06G0083500, ORGLA01G0178500, ORGLA08G0087600, ORGLA04G0193300, ORGLA05G0245000, ORGLA04G0212300, ORGLA01G0124400, ORGLA08G0013500,
ORGLA08G0164400, ORGLA05G0121600, ORGLA02G0312700, ORGLA02G0307500, ORGLA07G0149200, ORGLA05G0005600, ORGLA07G0047400, ORGLA03G0089100, ORGLA04G0001400, ORGLA12G0011500, ORGLA09G0076400, ORGLA02G0325700, ORGLA05G0019800, ORGLA02G0286800, ORGLA01G0027600, EPlOGLG00000027059, EPlOGLG00000025632, ORGLA01G0081700, ORGLA07G0004100, EPlOGLG00000040719, ORGLA06G0076700, ORGLA07G0250000, EPlOGLG00000019946, ORGLA08G0176900, ORGLA10G0120200,
ORGLA01G0203700, ORGLA05G0207000, EPlOGLG00000008532, ORGLA12G0055100, ORGLA04G0245600, ORGLA01G0043900, ORGLA12G0023800, EPlOGLG00000026818, ORGLA04G0246900, ORGLA05G0142900, ORGLA08G0078000, ORGLA03G0105600, ORGLA03G0263500, ORGLA05G0011700, ORGLA01G0221000, ORGLA04G0219800, ORGLA01G0104900, ORGLA09G0063900, ORGLA02G0243300, EPlOGLG00000001976, ORGLA06G0204900, ORGLA02G0315800, ORGLA06G0232400, ORGLA08G0184200, ORGLA01G0364200,
ORGLA03G0282900, ORGLA06G0288200, ORGLA07G0001300, EPlOGLG00000020285, ORGLA12G0134400, ORGLA04G0137700, ORGLA01G0324000, ORGLA01G0361700, ORGLA02G0022500, ORGLA04G0101000, ORGLA03G0082800, ORGLA04G0177700, ORGLA01G0040200, ORGLA05G0161900, EPlOGLG00000028736, EPlOGLG00000023610, ORGLA08G0164700, EPlOGLG00000005324, ORGLA01G0250400, ORGLA10G0089100, ORGLA06G0293000, ORGLA03G0080300, ORGLA07G0166700, ORGLA06G0074800, ORGLA03G0141400,
ORGLA08G0024400, ORGLA07G0046000, EPlOGLG00000001115, ORGLA07G0067700, ORGLA06G0255200, ORGLA12G0086500, ORGLA04G0005100, ORGLA02G0128400, ORGLA02G0040700, ORGLA12G0077700, EPlOGLG00000008096, ORGLA07G0033200, ORGLA08G0224700, ORGLA03G0312100, ORGLA02G0285600, ORGLA09G0151900, ORGLA07G0238900, ORGLA11G0048100, EPlOGLG00000039190, ORGLA01G0033600, EPlOGLG00000010279, ORGLA01G0222900, ORGLA09G0047600, ORGLA01G0279100, ORGLA03G0163500,
ORGLA04G0121500, ORGLA02G0238700, ORGLA07G0004600, ORGLA02G0062600, ORGLA04G0254900, EPlOGLG00000017168, ORGLA06G0102200, ORGLA01G0343200, ORGLA12G0005200, ORGLA05G0226400, ORGLA12G0000500, ORGLA05G0031000, ORGLA06G0152300, ORGLA05G0001300, ORGLA05G0239500, EPlOGLG00000032798, ORGLA05G0239200, ORGLA05G0147600, ORGLA08G0191200, EPlOGLG00000032262, EPlOGLG00000020791, ORGLA04G0150400, ORGLA03G0230200, ORGLA08G0024000, ORGLA02G0213400,
ORGLA06G0065400, ORGLA06G0230600, ORGLA07G0249400, ORGLA06G0024100, ORGLA06G0232000, ORGLA01G0115300, ORGLA06G0282300, ORGLA02G0161700, ORGLA11G0156500, EPlOGLG00000013133, ORGLA02G0193300, ORGLA01G0184400, ORGLA09G0078500, ORGLA03G0192200, ORGLA10G0030000, ORGLA11G0135200, ORGLA03G0169900, ORGLA06G0189800, ORGLA05G0200900, ORGLA09G0003200, ORGLA04G0255100, ORGLA11G0158400, ORGLA03G0358000, ORGLA09G0132900, ORGLA08G0045000,
ORGLA03G0320400, ORGLA01G0365700, ORGLA06G0297600, ORGLA03G0119000, ORGLA05G0122800, ORGLA01G0180900, ORGLA01G0287600, ORGLA10G0107300, ORGLA04G0190200, ORGLA02G0169600, ORGLA08G0141300, ORGLA07G0051700, ORGLA05G0196700, ORGLA02G0250500, ORGLA08G0027600, EPlOGLG00000007919, ORGLA10G0027400, ORGLA01G0345100, ORGLA10G0112400, ORGLA10G0124100, ORGLA02G0235500, ORGLA06G0176700, ORGLA03G0302900, ORGLA03G0087900, ORGLA02G0193700,
ORGLA03G0118100, EPlOGLG00000037588, ORGLA08G0070200, ORGLA07G0174300, ORGLA11G0020200, ORGLA07G0210100, ORGLA03G0328300, ORGLA09G0145400, ORGLA04G0126000, ORGLA02G0205800, ORGLA06G0165600, ORGLA04G0244700, ORGLA03G0325800, ORGLA08G0116700, ORGLA05G0085600, ORGLA04G0204500, ORGLA06G0028900, ORGLA04G0007400, ORGLA03G0181100, ORGLA02G0284700, ORGLA08G0150100, ORGLA02G0038100, ORGLA02G0190400, ORGLA07G0266400, EPlOGLG00000020957,
ORGLA03G0122600, ORGLA01G0007100, ORGLA03G0057400, ORGLA08G0097700, ORGLA01G0051800, ORGLA04G0167700, ORGLA09G0156000, ORGLA04G0134400, ORGLA09G0003500, ORGLA01G0333600, ORGLA06G0049800, EPlOGLG00000016359, ORGLA02G0179900, ORGLA02G0074400, ORGLA06G0056200, ORGLA06G0195500, ORGLA02G0187500, ORGLA05G0167900, ORGLA12G0115400, ORGLA01G0148600, ORGLA02G0076800, EPlOGLG00000031773, ORGLA10G0141600, ORGLA01G0343900, ORGLA01G0263600,
ORGLA02G0212200, EPlOGLG00000016677, ORGLA01G0348500, ORGLA05G0226300, ORGLA07G0251700, ORGLA02G0145500, ORGLA11G0039300, ORGLA03G0272300, ORGLA02G0324400, ORGLA04G0197200, ORGLA04G0157300, ORGLA04G0109700, ORGLA01G0001900, ORGLA01G0222600, EPlOGLG00000023045, ORGLA06G0170100, ORGLA11G0139100, ORGLA01G0350200, ORGLA09G0029700, ORGLA06G0288000, EPlOGLG00000024984, ORGLA03G0196900, ORGLA01G0080800, ORGLA01G0069500, ORGLA05G0037100,
ORGLA05G0156500, ORGLA11G0150300, ORGLA01G0065600, ORGLA01G0358800, ORGLA02G0122600, ORGLA09G0103700, ORGLA03G0350900, ORGLA07G0044500, ORGLA02G0202300, EPlOGLG00000024319, ORGLA02G0020100, ORGLA04G0179400, ORGLA02G0058500, ORGLA05G0210200, ORGLA01G0270600, ORGLA02G0281000, ORGLA05G0235500, ORGLA01G0018400, EPlOGLG00000009389, ORGLA05G0125400, ORGLA06G0145900, ORGLA08G0014500, ORGLA09G0121000, EPlOGLG00000020186, EPlOGLG00000039361,
ORGLA07G0074100, ORGLA09G0089300, ORGLA02G0002800, ORGLA03G0363700, EPlOGLG00000002636, ORGLA06G0055400, ORGLA06G0067300, ORGLA02G0009700, ORGLA09G0135700, ORGLA08G0218300, ORGLA12G0000300, ORGLA08G0161600, ORGLA02G0196100, ORGLA06G0250500, ORGLA06G0009000, ORGLA01G0349900, ORGLA09G0131200, ORGLA03G0152500, ORGLA03G0139900, ORGLA03G0104900, ORGLA03G0312200, ORGLA01G0289900, ORGLA03G0111100, ORGLA03G0245200, EPlOGLG00000012875,
ORGLA11G0001600, ORGLA03G0121200, ORGLA06G0008200, ORGLA11G0101100, EPlOGLG00000028090, ORGLA03G0361400, ORGLA10G0129300, ORGLA06G0166300, ORGLA03G0350300, ORGLA01G0182600, ORGLA04G0105300, EPlOGLG00000018597, ORGLA01G0211100, ORGLA03G0136700, ORGLA12G0191500, ORGLA04G0048800, ORGLA11G0094700, ORGLA02G0156400, ORGLA01G0357000, ORGLA05G0041800, ORGLA06G0250900, ORGLA05G0001500, ORGLA03G0000500, ORGLA06G0164000, ORGLA02G0026000,
ORGLA06G0023800, ORGLA01G0074500, ORGLA06G0135200, ORGLA02G0160500, ORGLA02G0077200, ORGLA07G0080300, ORGLA03G0144900, ORGLA07G0175500, ORGLA07G0170100, ORGLA04G0115300, ORGLA09G0137000, EPlOGLG00000017849, EPlOGLG00000029960, ORGLA03G0200800, ORGLA08G0070500, ORGLA02G0275000, ORGLA09G0162100, ORGLA01G0126800, ORGLA04G0243900, ORGLA09G0014000, ORGLA04G0267800, EPlOGLG00000005890, ORGLA02G0215600, ORGLA08G0030500, ORGLA04G0257500,
ORGLA01G0313800, ORGLA04G0254000, ORGLA09G0075900, ORGLA03G0343700, ORGLA01G0320100, EPlOGLG00000020655, ORGLA09G0073300, ORGLA04G0164800, ORGLA02G0238800, ORGLA06G0030300, EPlOGLG00000025491, ORGLA01G0338300, ORGLA02G0205200, ORGLA02G0243500, ORGLA03G0046900, ORGLA03G0034000, ORGLA03G0373600, ORGLA03G0308800, ORGLA01G0268600, EPlOGLG00000021812, ORGLA06G0055600, ORGLA01G0309900, ORGLA02G0199300, ORGLA03G0042000, ORGLA08G0105200,
ORGLA11G0108600, ORGLA04G0112800, ORGLA03G0292300, ORGLA01G0312200, ORGLA01G0398800, ORGLA05G0044400, EPlOGLG00000025435, ORGLA09G0184300, ORGLA11G0139500, ORGLA06G0157000, EPlOGLG00000016127, ORGLA11G0032400, ORGLA07G0207700, ORGLA03G0055100, ORGLA02G0103900, ORGLA02G0297400, ORGLA10G0134400, ORGLA03G0069300, ORGLA01G0344100, ORGLA02G0151800, ORGLA02G0292900, ORGLA05G0061500, EPlOGLG00000018312, ORGLA07G0158200, ORGLA07G0041000,
ORGLA01G0265500, EPlOGLG00000017177, EPlOGLG00000025721, ORGLA05G0055200, ORGLA06G0096800, ORGLA01G0381700, ORGLA08G0219000, ORGLA03G0062700, ORGLA05G0175500, ORGLA05G0036400, EPlOGLG00000023477, ORGLA03G0281900, ORGLA07G0177900, ORGLA03G0264500, ORGLA08G0007700, ORGLA02G0267400, ORGLA03G0048900, ORGLA03G0408600, ORGLA03G0017800, ORGLA06G0075200, ORGLA01G0224700, ORGLA05G0023900, ORGLA04G0145300, ORGLA05G0033000, EPlOGLG00000002327,
ORGLA01G0197200, ORGLA03G0165700, EPlOGLG00000009356, ORGLA11G0140100, ORGLA03G0311700, ORGLA02G0177600, ORGLA04G0267600, EPlOGLG00000038929, ORGLA10G0113500, ORGLA01G0296400, ORGLA03G0210800, ORGLA06G0292200, ORGLA04G0190900, ORGLA04G0099900, ORGLA11G0221500, ORGLA03G0368900, ORGLA03G0097300, ORGLA06G0291300, EPlOGLG00000028989, ORGLA07G0136000, ORGLA06G0132900, ORGLA02G0220300, ORGLA02G0065500, ORGLA01G0234900, ORGLA04G0046500,
ORGLA02G0319900, ORGLA04G0082200, EPlOGLG00000020837, ORGLA03G0408000, ORGLA06G0068800, ORGLA07G0134000, ORGLA03G0234200, ORGLA02G0309900, ORGLA01G0314400, ORGLA03G0357300, ORGLA03G0081400, ORGLA11G0034100, ORGLA01G0217000, ORGLA12G0083900, ORGLA10G0040900, ORGLA06G0042400, EPlOGLG00000037088, ORGLA06G0192000, ORGLA09G0075400, ORGLA01G0159400, ORGLA02G0161200, ORGLA01G0237800, ORGLA02G0237500, ORGLA09G0012600, ORGLA05G0153400,
ORGLA05G0229900, ORGLA03G0163900, ORGLA07G0249600, ORGLA03G0074900, ORGLA01G0250200, ORGLA03G0187000, ORGLA02G0244500, ORGLA01G0186500, ORGLA08G0005400, ORGLA01G0181800, EPlOGLG00000035826, EPlOGLG00000001953, ORGLA03G0154400, ORGLA03G0009600, ORGLA08G0193400, EPlOGLG00000019985, ORGLA01G0065800, ORGLA01G0039200, ORGLA04G0109000, ORGLA01G0263900, ORGLA03G0110100, EPlOGLG00000033134, ORGLA08G0091500, ORGLA03G0085200, ORGLA12G0054000,
ORGLA07G0229500, ORGLA07G0153300, ORGLA04G0199900, ORGLA06G0020200, ORGLA05G0035500, ORGLA03G0354300, ORGLA01G0046100, ORGLA08G0027200, ORGLA06G0049200, ORGLA03G0393600, ORGLA04G0178200, ORGLA03G0255900, ORGLA04G0089900, ORGLA06G0023400, ORGLA02G0323900, ORGLA01G0022900, ORGLA10G0116600, EPlOGLG00000034996, ORGLA03G0076100, EPlOGLG00000038133, ORGLA09G0060600, ORGLA11G0105900, ORGLA09G0057700, ORGLA11G0213500, ORGLA03G0063800,
ORGLA07G0017300, ORGLA05G0176500, EPlOGLG00000025276, ORGLA01G0029100, ORGLA11G0062400, EPlOGLG00000003743, ORGLA01G0266600, ORGLA08G0064900, ORGLA12G0175400, ORGLA05G0067400, EPlOGLG00000034874, ORGLA04G0014400, ORGLA12G0032400, ORGLA02G0250900, EPlOGLG00000031424, ORGLA07G0130600, ORGLA11G0035100, ORGLA05G0209600, ORGLA08G0184000, ORGLA05G0244800, ORGLA06G0277200, ORGLA05G0220700, ORGLA03G0002000, EPlOGLG00000040153, ORGLA08G0227400,
ORGLA02G0129500, ORGLA05G0225000, ORGLA12G0153300, EPlOGLG00000001823, ORGLA05G0162500, EPlOGLG00000017123, ORGLA03G0259100, ORGLA06G0043700, ORGLA03G0113200, EPlOGLG00000035643, ORGLA03G0345400, ORGLA02G0179800, EPlOGLG00000006229, ORGLA07G0075700, ORGLA07G0166200, ORGLA02G0298100, EPlOGLG00000040031, ORGLA03G0305000, ORGLA06G0047300, ORGLA08G0236700, ORGLA10G0015400, EPlOGLG00000020296, ORGLA03G0143000, ORGLA03G0191700, ORGLA03G0051300,
ORGLA08G0054700, ORGLA01G0261100, ORGLA02G0061400, ORGLA07G0150100, ORGLA06G0189000, ORGLA04G0257700, ORGLA07G0172400, ORGLA01G0297300, ORGLA06G0204000, EPlOGLG00000017970, ORGLA02G0068200, ORGLA05G0134500, ORGLA08G0144600, ORGLA04G0071500, ORGLA01G0194300, ORGLA04G0161500, ORGLA09G0016600, ORGLA03G0305900, ORGLA06G0227000, ORGLA01G0377400, ORGLA05G0137200, ORGLA07G0181900, ORGLA05G0131300, EPlOGLG00000017941, ORGLA04G0171800,
ORGLA06G0152400, ORGLA01G0072600, ORGLA03G0179000, ORGLA04G0041300, ORGLA12G0115700, ORGLA01G0271300, EPlOGLG00000028013, ORGLA03G0117300, EPlOGLG00000007845, EPlOGLG00000024067, EPlOGLG00000031704, ORGLA09G0105200, ORGLA05G0048300, ORGLA02G0184700, ORGLA08G0135500, EPlOGLG00000013336, ORGLA10G0046400, ORGLA03G0391500, ORGLA07G0015000, ORGLA05G0006300, ORGLA06G0133400, ORGLA02G0314200, ORGLA07G0264500, EPlOGLG00000003160, ORGLA05G0222500,
ORGLA11G0213200, EPlOGLG00000019879, ORGLA11G0033000, ORGLA02G0311700, ORGLA11G0134800, ORGLA01G0265000, ORGLA02G0054200, ORGLA03G0014800, ORGLA09G0053200, ORGLA11G0110700, ORGLA07G0062500, ORGLA03G0312500, ORGLA11G0189800, ORGLA02G0246400, ORGLA01G0087400, EPlOGLG00000026316, ORGLA01G0180600, ORGLA05G0151500, ORGLA05G0214500, ORGLA02G0077900, ORGLA08G0029800, ORGLA05G0088400, ORGLA01G0168000, ORGLA09G0149200, EPlOGLG00000013599
